Aromatic amino acid biosynthesis in Cylindrospermum stagnale PCC 7417

Genome GCF_000317535.1 (Cyanobacteriota); 18 of 23 orthologous groups present.

- AroGA, 3-deoxy-D-arabino-heptulosonate 7-phosphate (DAHP) synthase (COG2876; EC 2.5.1.54): CYLST_RS15910 (WP_015208750.1, 352 aa), CYLST_RS22410 (WP_245587534.1, 219 aa)
- AroG1, 3-deoxy-D-arabino-heptulosonate 7-phosphate (DAHP) synthase (COG0722; EC 2.5.1.54): CYLST_RS15880 (WP_015208744.1, 347 aa)
- AroB, 3-dehydroquinate synthetase (COG0337; EC 4.2.3.4): CYLST_RS06410 (WP_015206884.1, 409 aa), CYLST_RS15810 (WP_015208729.1, 363 aa)
- AroQ, 3-dehydroquinate dehydratase (COG0757; EC 4.2.1.10): CYLST_RS29500 (WP_015211399.1, 169 aa)
- AroE, Shikimate 5-dehydrogenase (COG0169; EC 1.1.1.25): CYLST_RS07000 (WP_015207003.1, 294 aa)
- AroK, Shikimate kinase (COG0703; EC 2.7.1.71): CYLST_RS18155 (WP_015209183.1, 184 aa)
- AroA, 5-enolpyruvylshikimate-3-phosphate synthase (COG0128; EC 2.5.1.19): CYLST_RS00405 (WP_015205725.1, 449 aa)
- AroC, Chorismate synthase (COG0082; EC 4.2.3.5): CYLST_RS20155 (WP_015209584.1, 362 aa)
- AroH, Chorismate mutase AroH (COG4401; EC 5.4.99.5): CYLST_RS06755 (WP_041232997.1, 137 aa)
- PheA2, Prephenate dehydratase (COG0077; EC 4.2.1.51): CYLST_RS23725 (WP_015210284.1, 291 aa)
- TyrA, Prephenate dehydrogenase (COG0287; EC 1.3.1.12): CYLST_RS15940 (WP_015208755.1, 279 aa)
- TrpE, Anthranilate/para-aminobenzoate synthases component I (COG0147): CYLST_RS06405 (WP_015206882.1, 726 aa), CYLST_RS14760 (WP_015208524.1, 504 aa), CYLST_RS18240 (WP_015209197.1, 441 aa), CYLST_RS29755 (WP_015328251.1, 396 aa), CYLST_RS32900 (WP_245587450.1, 36 aa)
- PabA, Anthranilate/para-aminobenzoate synthase component II (glutamine amidotransferase) (COG0512): CYLST_RS06405 (WP_015206882.1, 726 aa), CYLST_RS10470 (WP_015207694.1, 199 aa)
- TrpD, Anthranilate phosphoribosyltransferase glycosyltransferase domain (COG0547; EC 2.4.2.18): CYLST_RS02375 (WP_015206101.1, 351 aa), CYLST_RS17280 (WP_015209010.1, 356 aa)
- TrpF, Phosphoribosylanthranilate isomerase (COG0135; EC 5.3.1.24): CYLST_RS03285 (WP_015206275.1, 209 aa)
- TrpC, Indole-3-glycerol phosphate synthase (COG0134; EC 4.1.1.48): CYLST_RS08915 (WP_015207382.1, 291 aa), CYLST_RS09250 (WP_015207450.1, 299 aa)
- TrpA, Tryptophan synthase alpha chain (COG0159; EC 4.2.1.20): CYLST_RS11015 (WP_015207805.1, 268 aa)
- TrpB, Tryptophan synthase beta chain (COG0133; EC 4.2.1.20): CYLST_RS09340 (WP_041233543.1, 413 aa)
Not found in this genome: AroG2 (COG3200), AroD (COG0710), AroK2 (COG1685), PheA (COG1605), TrpB2 (COG1350)
